Polyketide sugar unit biosynthesis - Flavobacterium ammoniigenes
KEGG pathway fan00523
Organism: Flavobacterium ammoniigenes (Prokaryotes > Bacteria > Bacteroidota > Flavobacterium)
Derived from the reference map by orthology, which does not show that the pathway is active here.
Class: Metabolism > Metabolism of terpenoids and polyketides

dTDP-L-Rha biosynthesis, Glc-1P => dTDP-L-Rha (module M00793, complete in this genome):
Step 1: D-Glucose 1-phosphate => dTDP-glucose. dTTP + D-Glucose 1-phosphate <=> Diphosphate + dTDP-glucose (R02328, EC 2.7.7.24). Catalysed by glucose-1-phosphate thymidylyltransferase: GENT5_05320, rmlA (GENT5_10370).
Step 2: dTDP-glucose => dTDP-4-oxo-6-deoxy-D-glucose. dTDP-glucose <=> dTDP-4-oxo-6-deoxy-D-glucose + H2O (R06513, EC 4.2.1.46). Catalysed by dTDP-glucose 4,6-dehydratase: GENT5_05540, rmlB (GENT5_10350).
Step 3: dTDP-4-oxo-6-deoxy-D-glucose <=> dTDP-4-dehydro-beta-L-rhamnose (R06514, EC 5.1.3.13). Catalysed by dTDP-4-dehydrorhamnose 3,5-epimerase: rmlC (GENT5_10330).
Step 4: dTDP-4-dehydro-beta-L-rhamnose => dTDP-L-rhamnose. dTDP-L-rhamnose + NADP+ <=> dTDP-4-dehydro-beta-L-rhamnose + NADPH + H+ (R02777, EC 1.1.1.133). Catalysed by dTDP-4-dehydrorhamnose reductase: GENT5_10340.

Further reactions:
  dTDP-4-oxo-6-deoxy-D-glucose => dTDP-3,4-dioxo-2,6-dideoxy-D-glucose. dTDP-4-oxo-6-deoxy-D-glucose <=> dTDP-3,4-dioxo-2,6-dideoxy-D-glucose + H2O (R05518, EC 4.2.1.159). Catalysed by dTDP-4-dehydro-6-deoxy-alpha-D-glucopyranose 2,3-dehydratase: GENT5_10180.

Compounds on the reference map, across all species:
D-Glucose 1-phosphate; dTDP-4-dehydro-beta-L-rhamnose; dTDP-glucose; dTDP-6-deoxy-beta-L-talose; dTDP-L-rhamnose; dTDP-4-amino-4,6-dideoxy-D-glucose; dTDP-D-glucuronate; dTDP-3,4-dioxo-2,6-dideoxy-D-glucose; dTDP-D-fucose; dTDP-4-dimethylamino-4,6-dideoxy-5-C-methyl-D-allose; dTDP-4-oxo-5-C-methyl-L-rhamnose; dTDP-4-amino-4,6-dideoxy-5-C-methyl-D-allose; dTDP-4-oxo-6-deoxy-D-glucose; dTDP-3-oxo-6-deoxy-D-glucose; dTDP-3-oxo-4,6-dideoxy-D-glucose; dTDP-3-amino-3,4,6-trideoxy-D-glucose; dTDP-D-desosamine; dTDP-6-deoxy-D-allose; dTDP-3-methyl-4-oxo-2,6-dideoxy-L-allose; dTDP-L-mycarose; Maltol; dTDP-L-megosamine; dTDP-L-olivose; dTDP-L-oleandrose; dTDP-4-oxo-2,6-dideoxy-D-glucose; dTDP-3-amino-3,6-dideoxy-D-glucose; dTDP-4-oxo-6-deoxy-D-allose; dTDP-4-oxo-2,6-dideoxy-L-mannose; dTDP-4-oxo-2,6-dideoxy-D-allose; dTDP-D-mycaminose; dTDP-3-amino-2,3,6-trideoxy-4-keto-D-glucose; dTDP-5-dimethyl-L-lyxose; dTDP-3-oxo-2,6-dideoxy-D-glucose; dTDP-2,6-dideoxy-D-kanosamine; dTDP-D-angolosamine; dTDP-4-oxo-2,3,6-trideoxy-D-glucose; dTDP-4-amino-2,3,4,6-tetradeoxy-D-glucose; dTDP-D-forosamine; dTDP-3-methyl-4-oxo-2,6-dideoxy-D-glucose; dTDP-3-amino-3,6-dideoxy-alpha-D-galactopyranose; dTDP-3-dimethylamino-3,6-dideoxy-alpha-D-galactopyranose; dTDP-3-dehydro-6-deoxy-alpha-D-galactopyranose; dTDP-3-acetamido-3,6-dideoxy-alpha-D-galactopyranose; dTDP-alpha-D-fucofuranose; dTDP-3-O-methyl-4-oxo-2,6-dideoxy-L-mannose; dTDP-3-N,N-dimethylamino-2,3,6-trideoxy-4-keto-D-glucose; dTDP-3-N,N-dimethylamino-4-oxo-2,3,6-trideoxy-L-allose; dTDP-4-hydroxyamino-4,6-dideoxy-alpha-D-glucose; dTDP-4-deoxy-4-thio-alpha-D-digitoxose; dTDP-3-O-methyl-beta-L-rhamnose; dTDP-4-oxo-alpha-D-xylose; dTDP-4-oxo-2-deoxy-alpha-D-pentos-2-ene; dTDP-4-oxo-2-deoxy-beta-L-xylose; dTDP-4-amino-2,4-dideoxy-beta-L-xylose; dTDP-4-methylamino-2,4-dideoxy-beta-L-xylose; dTDP-4-ethylamino-3-O-methyl-2,4-dideoxy-L-threo-pentopyranose; dTDP-3-methyl-4-oxo-alpha-D-ribopyranose; dTDP-madurosamine

Modules complete in this genome:
  dTDP-L-Rha biosynthesis, Glc-1P => dTDP-L-Rha (M00793)

Related pathways:
  Novobiocin biosynthesis; Amino sugar and nucleotide sugar metabolism; Streptomycin biosynthesis
